# Protein homeostasis > protein quality control > Hsp90 chaperone system > Hsp90-co-chaperone (P23)

Organism: Cardamine hirsuta
Source: MapMan bin assignment (PLAZA 5.0)

Genes assigned to this bin (4):
CARHR077840, CARHR002220, CARHR250720, CARHR032210

Identifier: 19.1.6.2
Parent bin: Protein homeostasis > protein quality control > Hsp90 chaperone system
